Bacteroides fragilis BFG-584

Carbohydrate-active enzymes of this genome, by CAZy family (locus or protein name [GenBank protein]).
Taxonomy ID: 817
Lineage: cellular organisms; Bacteria; Pseudomonadati; FCB group; Bacteroidota/Chlorobiota group; Bacteroidota; Bacteroidia; Bacteroidales; Bacteroidaceae; Bacteroides
Glycoside Hydrolases (GH) in 152 proteins; GlycosylTransferases (GT) in 91 proteins; Polysaccharide Lyases (PL) in 2 proteins; Carbohydrate Esterases (CE) in 6 proteins; Carbohydrate-Binding Modules (CBM) in 27 proteins

GH2
  NXY12_11625 [UVQ49702.1]
  NXY12_11115 [UVQ49609.1]
  NXY12_18050 [UVQ50889.1]
  NXY12_11155 [UVQ49617.1]
  NXY12_11585 [UVQ49694.1]
  NXY12_18675 [UVQ51009.1]
  NXY12_11610 [UVQ49699.1]
  NXY12_08080 [UVQ52927.1]
  NXY12_08100 [UVQ52931.1]
  NXY12_04595 [UVQ52279.1]
  NXY12_05510 [UVQ52450.1]
  NXY12_05705 [UVQ52487.1]
  NXY12_05490 [UVQ52446.1]
  NXY12_04070 [UVQ52183.1]
  NXY12_07235 [UVQ52770.1]
GH2+CBM32
  NXY12_12300 [UVQ49822.1]
  NXY12_06815 [UVQ52693.1]
GH3
  NXY12_17185 [UVQ50726.1]
  NXY12_17160 [UVQ50721.1]
  NXY12_06555 [UVQ52646.1]
  NXY12_21040 [UVQ51446.1]
  NXY12_05480 [UVQ52444.1]
  NXY12_08120 [UVQ52935.1]
  NXY12_06550 [UVQ52645.1]
  NXY12_07685 [UVQ53396.1]
  NXY12_05760 (BglX) [UVQ52498.1]
  NXY12_07645 [UVQ52844.1]
  NXY12_03015 (BglX) [UVQ51990.1]
GH5
  NXY12_07680 [UVQ52851.1]
GH13
  NXY12_18310 [UVQ50937.1]
  NXY12_18130 (PulA) [UVQ50904.1]
  NXY12_13845 [UVQ53440.1]
  NXY12_17870 [UVQ53460.1]
GH16
  NXY12_18205 [UVQ50917.1]
  NXY12_10760 [UVQ49541.1]
  NXY12_07025 [UVQ52731.1]
  NXY12_02860 [UVQ51959.1]
GH18
  NXY12_20035 [UVQ51258.1]
  NXY12_09745 [UVQ53239.1]
GH20
  NXY12_18105 [UVQ50899.1]
  NXY12_11590 [UVQ49695.1]
  NXY12_18070 [UVQ50892.1]
  NXY12_11600 [UVQ49697.1]
  NXY12_11570 [UVQ49691.1]
  NXY12_13365 [UVQ50016.1]
  NXY12_18055 [UVQ50890.1]
  NXY12_07255 [UVQ52774.1]
  NXY12_21030 [UVQ51444.1]
  NXY12_08590 [UVQ53025.1]
  NXY12_05710 [UVQ52488.1]
GH23
  NXY12_19480 [UVQ51156.1]
  NXY12_17790 [UVQ50842.1]
GH23+CBM50
  NXY12_07370 [UVQ52796.1]
GH24
  NXY12_01080 [UVQ51646.1]
  NXY12_04890 [UVQ52331.1]
GH25
  NXY12_17310 [UVQ50751.1]
GH26
  NXY12_07675 [UVQ52850.1]
  NXY12_07710 [UVQ52856.1]
GH27
  NXY12_03120 [UVQ52008.1]
  NXY12_10285 [UVQ53340.1]
GH27+CBM35
  NXY12_05250 [UVQ52400.1]
GH29
  NXY12_14785 [UVQ50280.1]
  NXY12_18045 [UVQ50888.1]
  NXY12_18870 [UVQ51045.1]
  NXY12_18655 [UVQ51005.1]
  NXY12_04065 [UVQ52182.1]
  NXY12_07230 [UVQ52769.1]
  NXY12_20930 [UVQ51425.1]
  NXY12_07890 [UVQ52889.1]
  NXY12_07860 [UVQ52883.1]
GH30
  NXY12_19705 [UVQ51196.1]
GH31
  NXY12_06480 [UVQ52631.1]
  NXY12_09825 [UVQ53253.1]
GH31+CBM32
  NXY12_09075 [UVQ53119.1]
GH32
  NXY12_18525 [UVQ50979.1]
  NXY12_03700 [UVQ52112.1]
GH33
  NXY12_00635 [UVQ51563.1]
GH35
  NXY12_01345 [UVQ51698.1]
  NXY12_06820 [UVQ52694.1]
  NXY12_02595 [UVQ51915.1]
GH35+CBM32
  NXY12_00370 [UVQ51515.1]
GH36
  NXY12_05275 [UVQ52405.1]
  NXY12_07855 [UVQ52882.1]
  NXY12_06475 [UVQ52630.1]
GH38
  NXY12_05520 [UVQ52452.1]
GH43
  NXY12_05545 [UVQ52457.1]
  NXY12_02995 [UVQ51986.1]
  NXY12_05475 [UVQ52443.1]
  NXY12_05600 [UVQ52468.1]
  NXY12_05505 [UVQ52449.1]
  NXY12_09465 [UVQ53187.1]
  NXY12_20800 [UVQ51403.1]
GH43+CBM91
  NXY12_06825 [UVQ52695.1]
GH51+GH120
  NXY12_17155 [UVQ50720.1]
GH57
  NXY12_08435 [UVQ52995.1]
GH63
  NXY12_11705 [UVQ49718.1]
GH65
  NXY12_18385 [UVQ50952.1]
GH73+CBM50+CBM50
  NXY12_10325 [UVQ53348.1]
GH76
  NXY12_19180 [UVQ51099.1]
  NXY12_05555 [UVQ52459.1]
  NXY12_05485 [UVQ52445.1]
GH78
  NXY12_06690 [UVQ52670.1]
  NXY12_05655 [UVQ52478.1]
GH84
  NXY12_01365 [UVQ51701.1]
GH88
  NXY12_05720 [UVQ52490.1]
GH89
  NXY12_06965 [UVQ52720.1]
GH92
  NXY12_18840 [UVQ51039.1]
  NXY12_11605 [UVQ49698.1]
  NXY12_11690 [UVQ49715.1]
  NXY12_00320 [UVQ51506.1]
  NXY12_07330 [UVQ52788.1]
  NXY12_07325 [UVQ52787.1]
  NXY12_05570 [UVQ52462.1]
  NXY12_07345 [UVQ52791.1]
GH95
  NXY12_03350 [UVQ52050.1]
  NXY12_08095 [UVQ52930.1]
  NXY12_06800 [UVQ52690.1]
GH97
  NXY12_19150 [UVQ51093.1]
  NXY12_09190 [UVQ53139.1]
  NXY12_01195 [UVQ51668.1]
  NXY12_09720 [UVQ53235.1]
GH109
  NXY12_08200 [UVQ52951.1]
  NXY12_08090 [UVQ52929.1]
GH110
  NXY12_08050 (GlaB) [UVQ52921.1]
  NXY12_03330 [UVQ52046.1]
GH115
  NXY12_06650 [UVQ52664.1]
GH123
  NXY12_02325 [UVQ51873.1]
GH125
  NXY12_11710 [UVQ49719.1]
  NXY12_05575 [UVQ52463.1]
GH127
  NXY12_03095 [UVQ52003.1]
  NXY12_05645 [UVQ52476.1]
  NXY12_03045 [UVQ51994.1]
GH130
  NXY12_09765 [UVQ53243.1]
  NXY12_07715 [UVQ52857.1]
GH133
  NXY12_08425 [UVQ52993.1]
GH142
  NXY12_19160 [UVQ51095.1]
GH144
  NXY12_05755 [UVQ52497.1]
  NXY12_03000 [UVQ51987.1]
GH154
  NXY12_05700 [UVQ52486.1]
GH159
  NXY12_20565 [UVQ51359.1]
GH171
  NXY12_05985 [UVQ52539.1]
  NXY12_05945 [UVQ52531.1]
GH172
  NXY12_02585 [UVQ51913.1]
  NXY12_03670 [UVQ52106.1]
GH181
  NXY12_17315 [UVQ50752.1]
GH182
  NXY12_03480 [UVQ52075.1]
GT1
  NXY12_17675 [UVQ50819.1]
GT2
  NXY12_12840 [UVQ49921.1]
  NXY12_15665 [UVQ50436.1]
  NXY12_15640 [UVQ50431.1]
  NXY12_17455 [UVQ50779.1]
  NXY12_12805 [UVQ49915.1]
  NXY12_12080 (fragment) [UVQ49780.1]
  NXY12_15655 [UVQ50434.1]
  NXY12_16650 [UVQ50622.1]
  NXY12_10575 [UVQ49509.1]
  NXY12_18965 [UVQ51062.1]
  NXY12_12800 [UVQ49914.1]
  NXY12_20230 [UVQ51297.1]
  NXY12_10585 [UVQ49511.1]
  NXY12_15660 [UVQ50435.1]
  NXY12_12085 [UVQ49781.1]
  NXY12_16655 [UVQ50623.1]
  NXY12_12825 [UVQ49918.1]
  NXY12_16660 [UVQ50624.1]
  NXY12_16680 [UVQ50628.1]
  NXY12_12835 [UVQ49920.1]
  NXY12_12075 (fragment) [UVQ49779.1]
  NXY12_08900 [UVQ53085.1]
  NXY12_03560 [UVQ52091.1]
  NXY12_00155 [UVQ51477.1]
  NXY12_06215 [UVQ53387.1]
  NXY12_05060 [UVQ52364.1]
  NXY12_08925 [UVQ53090.1]
  NXY12_01455 [UVQ51717.1]
  NXY12_05055 [UVQ52363.1]
  NXY12_03945 [UVQ52159.1]
  NXY12_09155 [UVQ53134.1]
  NXY12_05965 [UVQ52535.1]
  NXY12_09995 [UVQ53286.1]
  NXY12_00550 [UVQ51547.1]
GT3
  NXY12_16370 [UVQ50573.1]
GT4
  NXY12_20255 (fragment) [UVQ51302.1]
  NXY12_16695 [UVQ50631.1]
  NXY12_20235 (fragment) [UVQ51298.1]
  NXY12_20250 (fragment) [UVQ51301.1]
  NXY12_12115 [UVQ49787.1]
  NXY12_16710 [UVQ50634.1]
  NXY12_15645 [UVQ50432.1]
  NXY12_20240 (fragment) [UVQ51299.1]
  NXY12_10590 (fragment) [UVQ49512.1]
  NXY12_12095 [UVQ49783.1]
  NXY12_18835 [UVQ51038.1]
  NXY12_10595 (fragment) [UVQ49513.1]
  NXY12_03965 (fragment) [UVQ52163.1]
  NXY12_01500 [UVQ51726.1]
  NXY12_03175 [UVQ52019.1]
  NXY12_08885 [UVQ53082.1]
  NXY12_10020 [UVQ53291.1]
  NXY12_08920 [UVQ53089.1]
  NXY12_03535 [UVQ52086.1]
  NXY12_07555 (fragment) [UVQ52830.1]
  NXY12_00455 [UVQ51528.1]
  NXY12_08910 [UVQ53087.1]
  NXY12_08430 [UVQ52994.1]
  NXY12_07570 [UVQ52833.1]
  NXY12_12815 [UVQ53433.1]
  NXY12_10030 [UVQ53293.1]
  NXY12_10045 [UVQ53296.1]
  NXY12_03555 [UVQ52090.1]
  NXY12_07590 [UVQ52837.1]
GT4+GT8
  NXY12_03530 [UVQ52085.1]
GT5
  NXY12_08445 (fragment) [UVQ52997.1]
GT8
  NXY12_03180 [UVQ52020.1]
  NXY12_05045 [UVQ52361.1]
GT10
  NXY12_01460 [UVQ51718.1]
GT11
  NXY12_12060 [UVQ49776.1]
  NXY12_08880 (fragment) [UVQ53402.1]
GT19
  NXY12_07395 (LpxB) [UVQ52801.1]
GT26
  NXY12_16715 [UVQ50635.1]
GT28
  NXY12_05370 (MurG) [UVQ52423.1]
GT30
  NXY12_02305 [UVQ51869.1]
GT32
  NXY12_00475 [UVQ51532.1]
GT35
  NXY12_16365 [UVQ50572.1]
GT51
  NXY12_13765 [UVQ50094.1]
  NXY12_12355 (MtgA) [UVQ49833.1]
  NXY12_06460 [UVQ52627.1]
  NXY12_09905 (PbpC) [UVQ53269.1]
GT101
  NXY12_12810 [UVQ49916.1]
GT119
  NXY12_05375 [UVQ52424.1]
  NXY12_01725 (RodA) [UVQ51765.1]
GTnc
  NXY12_20295 [UVQ51308.1]
  NXY12_16670 [UVQ50626.1]
  NXY12_10785 [UVQ49545.1]
  NXY12_00470 [UVQ51531.1]
  NXY12_03970 [UVQ52164.1]
PL8
  NXY12_10765 [UVQ49542.1]
PL33
  NXY12_05725 [UVQ52491.1]
CE4
  NXY12_04265 [UVQ52218.1]
CE9
  NXY12_16440 (NagA) [UVQ50582.1]
  NXY12_17395 (NagA) [UVQ50768.1]
CE11
  NXY12_07970 [UVQ52905.1]
CE20
  NXY12_19155 [UVQ51094.1]
  NXY12_11580 [UVQ49693.1]
CBM6
  NXY12_05595 (fragment) [UVQ52467.1]
  NXY12_07670 [UVQ52849.1]
CBM20+CBM20+GH77
  NXY12_00020 [UVQ51454.1]
CBM32
  NXY12_17325 [UVQ50754.1]
  NXY12_07225 [UVQ52768.1]
CBM48+GH13
  NXY12_13840 [UVQ50106.1]
CBM50
  NXY12_14615 [UVQ50249.1]
  NXY12_00745 [UVQ51585.1]
CBM50+CBM50+CBM50
  NXY12_15845 [UVQ50471.1]
CBM62
  NXY12_04145 [UVQ53371.1]
CBM66+GH51
  NXY12_05650 [UVQ52477.1]
CBM93+GH33
  NXY12_11565 [UVQ49690.1]
CBM98+CBM48+GH13
  NXY12_18355 [UVQ50946.1]
CBMnc
  NXY12_17600 [UVQ50805.1]
  NXY12_12185 [UVQ49800.1]
  NXY12_17330 [UVQ50755.1]
  NXY12_06145 [UVQ52571.1]
  NXY12_17595 [UVQ53457.1]